Organism: Maribacter orientalis. Proteins placed by automatic annotation (unreviewed entries).

Sub-pathway: (S)-dihydroorotate from bicarbonate
Step 1 of 3: carbamoyl-phosphate synthase (glutamine-hydrolyzing) (EC 6.3.5.5); glutaminase (EC 3.5.1.2). Genes: carA (SAMN04488008_10352, A0A1H7N1G6)
  hydrogencarbonate + L-glutamine + 2 ATP + H2O = carbamoyl phosphate + L-glutamate + 2 ADP + phosphate + 2 H(+) [RHEA:18633]
  L-glutamine + H2O = L-glutamate + NH4(+) [RHEA:15889]
Step 2 of 3: aspartate carbamoyltransferase (EC 2.1.3.2). Genes: pyrB (SAMN04488008_10826, A0A1H7UXF0)
  carbamoyl phosphate + L-aspartate = N-carbamoyl-L-aspartate + phosphate + H(+) [RHEA:20013]

Sub-pathway: orotate from (S)-dihydroorotate (quinone route)
Step 1 of 1: dihydroorotate dehydrogenase (quinone) (EC 1.3.5.2). Genes: pyrD (SAMN04488008_103387, A0A1H7P9Y1)
  (S)-dihydroorotate + a quinone = orotate + a quinol [RHEA:30187]

Sub-pathway: UMP from orotate
Step 1 of 2: orotate phosphoribosyltransferase (EC 2.4.2.10). Genes: pyrE (SAMN04488008_11362, A0A1H7WXV7)
  orotidine 5'-phosphate + diphosphate = orotate + 5-phospho-alpha-D-ribose 1-diphosphate [RHEA:10380]
Step 2 of 2: orotidine-5'-phosphate decarboxylase (EC 4.1.1.23). Genes: pyrF (SAMN04488008_103334, A0A1H7P1X3)
  orotidine 5'-phosphate + H(+) = UMP + CO2 [RHEA:11596]

Pathway: UMP biosynthesis via de novo pathway (pyrimidine metabolism) in Maribacter orientalis.
